Organism: Thermoanaerobacter uzonensis DSM 18761. Proteins placed by automatic annotation (unreviewed entries).

Member: beta-ketoacyl-[acyl-carrier-protein] synthase III (EC 2.3.1.180); branched-chain beta-ketoacyl-[acyl-carrier-protein] synthase (EC 2.3.1.300). Genes: fabH (SAMN02745195_00684, A0A1M4UMX2)
  malonyl-[ACP] + acetyl-CoA + H(+) = 3-oxobutanoyl-[ACP] + CO2 + CoA [RHEA:12080]
  2-methylpropanoyl-CoA + malonyl-[ACP] + H(+) = 4-methyl-3-oxopentanoyl-[ACP] + CO2 + CoA [RHEA:42268]
  3-methylbutanoyl-CoA + malonyl-[ACP] + H(+) = 5-methyl-3-oxohexanoyl-[ACP] + CO2 + CoA [RHEA:42272]
  (2S)-2-methylbutanoyl-CoA + malonyl-[ACP] + H(+) = (4S)-4-methyl-3-oxohexanoyl-[ACP] + CO2 + CoA [RHEA:42276]
Member: 3-oxoacyl-[acyl-carrier-protein] reductase (EC 1.1.1.100). Genes: SAMN02745195_00687 (A0A1M4UN39)
  a (3R)-hydroxyacyl-[ACP] + NADP(+) = a 3-oxoacyl-[ACP] + NADPH + H(+) [RHEA:17397]
Member: beta-ketoacyl-[acyl-carrier-protein] synthase I (EC 2.3.1.41); beta-ketoacyl-[acyl-carrier-protein] synthase II (EC 2.3.1.179). Genes: SAMN02745195_00689 (A0A1M4UNI7)
  a fatty acyl-[ACP] + malonyl-[ACP] + H(+) = a 3-oxoacyl-[ACP] + holo-[ACP] + CO2 [RHEA:22836]
  (9Z)-hexadecenoyl-[ACP] + malonyl-[ACP] + H(+) = 3-oxo-(11Z)-octadecenoyl-[ACP] + holo-[ACP] + CO2 [RHEA:55040]
Other members. Genes: acpP (SAMN02745195_00688, A0A1M4UNL2)

Pathway: fatty acid biosynthesis (lipid metabolism) in Thermoanaerobacter uzonensis DSM 18761.
